Fatty acid beta-oxidation in Paraburkholderia bryophila

Class: Lipid metabolism. Proteins placed by automatic annotation (unreviewed entries).

Member: long-chain-acyl-CoA dehydrogenase (EC 1.3.8.8); medium-chain acyl-CoA dehydrogenase (EC 1.3.8.7). Genes: GGD40_000990 (A0A7Y9WJT2)
  a long-chain 2,3-saturated fatty acyl-CoA + oxidized [electron-transfer flavoprotein] + H(+) = a long-chain (2E)-enoyl-CoA + reduced [electron-transfer flavoprotein] [RHEA:17721]
  a medium-chain 2,3-saturated fatty acyl-CoA + oxidized [electron-transfer flavoprotein] + H(+) = a medium-chain (2E)-enoyl-CoA + reduced [electron-transfer flavoprotein] [RHEA:14477]
Member: 3-hydroxyacyl-CoA dehydrogenase (EC 1.1.1.35). Genes: GGD40_000688 (A0A7Y9WF74), GGD40_003855 (A0A7Y9WQL7), GGD40_002073 (A0A7Z0B622)
  a (3S)-3-hydroxyacyl-CoA + NAD(+) = a 3-oxoacyl-CoA + NADH + H(+) [RHEA:22432]
